Organism: Manihot esculenta
Source: MapMan bin assignment (MapMan store resource 540)

Subfamily ABCA transporter (3):
- LOC110617487 (ABC transporter A family member 7)
- LOC110617520 (ABC transporter A family member 2)
- LOC110621937 (ABC transporter A family member 1)

Subfamily ABCG transporter (60):
LOC110600778, LOC110601472, LOC110602614, LOC110603698, LOC110604707, LOC110607030, LOC110608514, LOC110608552, LOC110608644, LOC110609711, LOC110610043, LOC110610686, LOC110611191, LOC110611990, LOC110612032, LOC110612362, LOC110612639, LOC110613013, LOC110613252, LOC110613493, LOC110613496, LOC110613573, LOC110613575, LOC110613738, LOC110613824,
LOC110616546, LOC110617473, LOC110617786, LOC110618577, LOC110618603, LOC110618797, LOC110620242, LOC110620587, LOC110622522, LOC110622679, LOC110622854, LOC110623354, LOC110624433, LOC110624567, LOC110625032, LOC110625479, LOC110625481, LOC110625714, LOC110625835, LOC110626002, LOC110626193, LOC110626231, LOC110626318, LOC110626981, LOC110626982,
LOC110626983, LOC110627393, LOC110627783, LOC110629007, LOC110629073, LOC110630823, LOC110631140, manes.09g059200, manes.09g059300, manes.11g049900

MapMan bin: Solute transport > primary active transport > ABC superfamily > ABC2 family
Identifier: 24.1.3.2
Parent bin: Solute transport > primary active transport > ABC superfamily
Child terms with annotated genes: Solute transport > primary active transport > ABC superfamily > ABC2 family > subfamily ABCA transporter (3); Solute transport > primary active transport > ABC superfamily > ABC2 family > subfamily ABCG transporter (60)
